Organism: Trifolium pratense
Source: RedcloverCyc enzyme list, placed on PMN pathways by enzyme name (computationally predicted pathway/genome database)

Steps:
1. formate + CTP + H+ => dCTP + CO2 + H2O (EC 1.1.98.6)
   no enzyme is linked to this step in the database
2. H+ + H2O + dCTP => ammonium + dUTP (EC 3.5.4.13)
   no enzyme is linked to this step in the database
3. formate + UTP + H+ => dUTP + CO2 + H2O (EC 1.1.98.6)
   no enzyme is linked to this step in the database
4. dUTP + H2O => H+ + dUMP + diphosphate (EC 3.6.1.23, 3.6.1.9)
   enzyme: dUTP diphosphatase, encoded by TP57577_TGAC_V2_GENE19056, TP57577_TGAC_V2_GENE37404
   follows step 2
5. a 5,10-methylenetetrahydrofolate + dUMP => dTMP + a 7,8-dihydrofolate (EC 2.1.1.45)
   enzyme: thymidylate synthase, encoded by TP57577_TGAC_V2_GENE32203, TP57577_TGAC_V2_GENE30521
6. ATP + dTMP => ADP + dTDP (EC 2.7.4.12, 2.7.4.13, 2.7.4.9)
   enzyme: dTMP kinase, encoded by TP57577_TGAC_V2_GENE38988, TP57577_TGAC_V2_GENE22201, TP57577_TGAC_V2_GENE16146, TP57577_TGAC_V2_GENE5710
7. ATP + dTDP => ADP + dTTP (EC 2.7.4.6)
   no enzyme is linked to this step in the database

Genes (8): TP57577_TGAC_V2_GENE19056, TP57577_TGAC_V2_GENE37404, TP57577_TGAC_V2_GENE32203, TP57577_TGAC_V2_GENE30521, TP57577_TGAC_V2_GENE38988, TP57577_TGAC_V2_GENE22201, TP57577_TGAC_V2_GENE16146, TP57577_TGAC_V2_GENE5710

Pathway name: pyrimidine deoxyribonucleotides de novo biosynthesis II

Identifier: PWY-7187
Pathway class: Pyrimidine Deoxyribonucleotide De Novo Biosynthesis
Part of: superpathway of pyrimidine deoxyribonucleotides de novo biosynthesis (E. coli)
Linked pathways: dCTP -> pyrimidine deoxyribonucleotides de novo biosynthesis I
Evidence in the reference record: experimental
